A KEGG organism pathway
Organism: Erythrobacter aureus (Prokaryotes > Bacteria > Alphaproteobacteria > Erythrobacter)
Projected from a reference pathway through KEGG orthologs, so not all of it need apply to this organism.
Only part of this genome's gene assignments is listed here.

[Reaction sequence 1 (genes listed for only part of it)]
Step 1: Tetrahydrofolate <=> 5,10-Methylenetetrahydrofolate. 5,10-Methylenetetrahydrofolate + Glycine + H2O <=> Tetrahydrofolate + L-Serine (R00945, EC 2.1.2.1). Catalysed by glycine hydroxymethyltransferase: DVR09_09370.
Step 2: 5,10-Methylenetetrahydrofolate <=> 5,10-Methenyltetrahydrofolate. 5,10-Methylenetetrahydrofolate + NADP+ <=> 5,10-Methenyltetrahydrofolate + NADPH (R01220, EC 1.5.1.5). Catalysed by methylenetetrahydrofolate dehydrogenase (NADP+) / methenyltetrahydrofolate cyclohydrolase: DVR09_01225.
Step 3: 5,10-Methenyltetrahydrofolate <=> 10-Formyltetrahydrofolate. 5,10-Methenyltetrahydrofolate + H2O <=> 10-Formyltetrahydrofolate + H+ (R01655, EC 3.5.4.9). Catalysed by methylenetetrahydrofolate dehydrogenase (NADP+) / methenyltetrahydrofolate cyclohydrolase: DVR09_01225.
Step 4: 10-Formyltetrahydrofolate <=> Tetrahydrofolate. Reaction R00943.

[Reaction sequence 2 (genes listed for only part of it)]
Step 1: L-Methionine => S-Adenosyl-L-methionine. Orthophosphate + Diphosphate + S-Adenosyl-L-methionine <=> ATP + L-Methionine + H2O (R00177, EC 2.5.1.6). Catalysed by S-adenosylmethionine synthetase: DVR09_00975.
Step 2: S-Adenosyl-L-methionine => S-Adenosyl-L-homocysteine. S-Adenosyl-L-methionine + DNA cytosine <=> S-Adenosyl-L-homocysteine + 5-Methylcytosine in DNA (R04858, EC 2.1.1.37). Catalysed by DNA (cytosine-5)-methyltransferase 1: DVR09_14795, DVR09_15610, DVR09_16085, DVR09_16290.
Step 3: S-Adenosyl-L-homocysteine => L-Homocysteine. S-Adenosyl-L-homocysteine + H2O <=> Adenosine + L-Homocysteine (R00192, EC 3.13.2.1). Catalysed by adenosylhomocysteinase: DVR09_08685.
Step 4: L-Serine + L-Homocysteine => L-Cystathionine. Reaction R01290.

[Further reactions]
5-Methyltetrahydrofolate <=> Tetrahydrofolate. 5-Methyltetrahydrofolate + L-Homocysteine <=> Tetrahydrofolate + L-Methionine (R00946, EC 2.1.1.13). Catalysed by 5-methyltetrahydrofolate--homocysteine methyltransferase: DVR09_04710, metH (DVR09_04720).
Tetrahydrofolate <=> 5,10-Methylenetetrahydrofolate. [Protein]-S8-aminomethyldihydrolipoyllysine + Tetrahydrofolate <=> Dihydrolipoylprotein + 5,10-Methylenetetrahydrofolate + Ammonia (R04125, EC 2.1.2.10). Catalysed by glycine cleavage system T protein (aminomethyltransferase): DVR09_04725.
5,10-Methylenetetrahydrofolate <=> Dihydrofolate. dUMP + 5,10-Methylenetetrahydrofolate <=> Dihydrofolate + dTMP (R02101, EC 2.1.1.45). Catalysed by thymidylate synthase: thyA (DVR09_08855), thyA (DVR09_14775).
Dihydrofolate <=> Tetrahydrofolate. Tetrahydrofolate + NAD+ <=> Dihydrofolate + NADH + H+ (R00936, EC 1.5.1.3). Catalysed by dihydrofolate reductase: DVR09_03110, DVR09_14770.
Dihydrofolate <=> Tetrahydrofolate. Tetrahydrofolate + NADP+ <=> Dihydrofolate + NADPH + H+ (R00939, EC 1.5.1.3). Catalysed by dihydrofolate reductase: DVR09_03110, DVR09_14770.
5,10-Methylenetetrahydrofolate => 5-Methyltetrahydrofolate. 5-Methyltetrahydrofolate + NAD+ <=> 5,10-Methylenetetrahydrofolate + NADH + H+ (R07168, EC 1.5.1.54). Catalysed by methylenetetrahydrofolate reductase (NADH): metF (DVR09_04705).
5,10-Methenyltetrahydrofolate => Folinic acid. Folinic acid <=> 5,10-Methenyltetrahydrofolate + H2O (R02300, EC 2.1.2.10). Catalysed by glycine cleavage system T protein (aminomethyltransferase): DVR09_04725.
Folinic acid => 5,10-Methenyltetrahydrofolate. ATP + Folinic acid + H+ <=> ADP + Orthophosphate + 5,10-Methenyltetrahydrofolate (R02301, EC 6.3.3.2). Catalysed by 5-formyltetrahydrofolate cyclo-ligase: DVR09_08885.
5,10-Methenyltetrahydrofolate => Tetrahydrofolate. 5'-Phosphoribosylglycinamide + 5,10-Methenyltetrahydrofolate + H2O <=> 5'-Phosphoribosyl-N-formylglycinamide + Tetrahydrofolate (R04326, EC 2.1.2.2). Catalysed by phosphoribosylglycinamide formyltransferase 1: DVR09_12670.
10-Formyltetrahydrofolate => Tetrahydrofolate. 10-Formyltetrahydrofolate + H2O <=> Formate + Tetrahydrofolate (R00944, EC 3.5.1.10). Catalysed by formyltetrahydrofolate deformylase: purU (DVR09_00750).
10-Formyltetrahydrofolate <=> Tetrahydrofolate. 10-Formyltetrahydrofolate + 5'-Phosphoribosylglycinamide <=> Tetrahydrofolate + 5'-Phosphoribosyl-N-formylglycinamide (R04325, EC 2.1.2.2). Catalysed by phosphoribosylglycinamide formyltransferase 1: DVR09_12670.
10-Formyltetrahydrofolate <=> Tetrahydrofolate. 10-Formyltetrahydrofolate + 1-(5'-Phosphoribosyl)-5-amino-4-imidazolecarboxamide <=> Tetrahydrofolate + 1-(5'-Phosphoribosyl)-5-formamido-4-imidazolecarboxamide (R04560, EC 2.1.2.3). Catalysed by phosphoribosylaminoimidazolecarboxamide formyltransferase / IMP cyclohydrolase: DVR09_02035.
Folate => Tetrahydrofolate. Tetrahydrofolate + 2 NAD+ <=> Folate + 2 NADH + 2 H+ (R00937, EC 1.5.1.3). Catalysed by dihydrofolate reductase: DVR09_03110, DVR09_14770.
Folate => Tetrahydrofolate. Tetrahydrofolate + 2 NADP+ <=> Folate + 2 NADPH + 2 H+ (R00940, EC 1.5.1.3). Catalysed by dihydrofolate reductase: DVR09_03110, DVR09_14770.
Folate <=> Dihydrofolate. Dihydrofolate + NAD+ <=> Folate + NADH + H+ (R02235, EC 1.5.1.3). Catalysed by dihydrofolate reductase: DVR09_03110, DVR09_14770.
Folate <=> Dihydrofolate. Dihydrofolate + NADP+ <=> Folate + NADPH + H+ (R02236, EC 1.5.1.3). Catalysed by dihydrofolate reductase: DVR09_03110, DVR09_14770.

[Other genes on the map]
DVR09_04735: aminomethyl-transferring glycine dehydrogenase subunit GcvPA [K00282; EC 1.4.4.2]
DVR09_04740: glycine dehydrogenase subunit 2 [K00283; EC 1.4.4.2]
lpdA (DVR09_09860): dihydrolipoyl dehydrogenase [K00382; EC 1.8.1.4]
lpdA (DVR09_11710): dihydrolipoyl dehydrogenase [K00382; EC 1.8.1.4]
gcvH (DVR09_04730): glycine cleavage system H protein [K02437]

Name of this pathway: One carbon pool by folate - Erythrobacter aureus
KEGG pathway err00670
Class: Metabolism > Metabolism of cofactors and vitamins

[Modules complete in this genome]
Tetrahydrofolate biosynthesis, GTP => THF (M00126)
Glycine cleavage system (M00621)
